EMBL GEMs Anaerotignum neopropionicum DSM 3847: Alanine and Aspartate Metabolism
Organism: Anaerotignum neopropionicum DSM 3847
5 reactions and 10 genes.
The model file names no subsystems; reactions are grouped by the subsystem or pathway that their identifiers have in BiGG, VMH, KEGG or MetaCyc, so a group may be only a fragment of its pathway.

1. Alanine racemase (ALAR), EC 5.1.1.1
   L-Alanine ⇌ D-Alanine  (cytosol)
   Genes: WP_066086123.1

2. L-alanine transaminase (ALATA_L), EC 2.6.1.2
   2-Oxoglutarate + L-Alanine ⇌ L-Glutamate + Pyruvate  (cytosol)
   Genes: WP_066089258.1 or WP_066090514.1

3. Aspartate transaminase (ASPTA), EC 2.6.1.1
   2-Oxoglutarate + L-Aspartate ⇌ L-Glutamate + Oxaloacetate  (cytosol)
   Genes: WP_066084629.1 or WP_066086842.1 or WP_066088089.1 or WP_066089258.1

4. Asparagine synthase (glutamine-hydrolysing) (ASNS1), EC 6.3.5.4
   L-Aspartate + ATP + L-Glutamine + H2O → AMP + L-Asparagine + L-Glutamate + H+ + Diphosphate  (cytosol)
   Genes: WP_066083329.1 or WP_066086513.1 or WP_066087551.1

5. Asparagine synthetase (ASNS2), EC 6.3.1.1
   L-Aspartate + ATP + Ammonium → AMP + L-Asparagine + H+ + Diphosphate  (cytosol)
   Genes: WP_066090736.1

Genes: WP_066086123.1, WP_066089258.1, WP_066090514.1, WP_066083329.1, WP_066086513.1, WP_066087551.1, WP_066090736.1, WP_066084629.1, WP_066086842.1, WP_066088089.1